Tricarboxylic acid cycle in Phormidium tenue NIES-30

Class: Carbohydrate metabolism. Proteins placed by automatic annotation (unreviewed entries).

Sub-pathway: (S)-malate from fumarate
Step 1 of 1: fumarate hydratase (EC 4.2.1.2). Genes: fumC (NIES30_09385, A0A1U7J744)
  (S)-malate = fumarate + H2O [RHEA:12460]

Sub-pathway: isocitrate from oxaloacetate
Step 1 of 2: citrate synthase (unknown stereospecificity) (EC 2.3.3.16); citrate (Si)-synthase (EC 2.3.3.1). Genes: NIES30_00530 (A0A1U7JA73)
  oxaloacetate + acetyl-CoA + H2O = citrate + CoA + H(+) [RHEA:16845]
Step 2 of 2: aconitate hydratase (EC 4.2.1.3); 2-methylisocitrate dehydratase (EC 4.2.1.99). Genes: NIES30_11055 (A0A1U7J5G5)
  citrate = D-threo-isocitrate [RHEA:10336]
  (2S,3R)-3-hydroxybutane-1,2,3-tricarboxylate = 2-methyl-cis-aconitate + H2O [RHEA:17941]
